# Sulfur relay system - Lawsonia intracellularis N343
KEGG pathway lir04122
Organism: Lawsonia intracellularis N343 (Prokaryotes > Bacteria > Thermodesulfobacteriota > Lawsonia)
Projected from a reference pathway through KEGG orthologs, so not all of it need apply to this organism.
Class: Genetic Information Processing > Folding, sorting and degradation

## Interactions and regulation (reference wiring, genes placed by orthology)
* LAW_00518 [thiS] activates thiF.

## Genes
* LAW_00273: cysteine desulfurase [K04487; EC 2.8.1.7]
* trmU_1 (LAW_00206): tRNA(5-methylaminomethyl-2-thiouridylate)-methyltransferase [K00566; EC 2.8.1.13]
* LAW_00518: thiamine biosynthesis protein ThiS [K03154]
* thiF (LAW_00521): thiamine biosynthesis protein ThiF [K03148; EC 2.7.7.73]
